Organism: Solanum lycopersicum
Source: MapMan bin assignment (PLAZA 5.0)

Genes assigned to this bin (1):
- Solyc05g013360.3

MapMan bin: Cell cycle organisation > mitosis and meiosis > meiotic recombination > meiotic double strand break processing > regulatory protein for RAD50 nuclear import (PHS1)
Identifier: 13.3.5.3.2
Parent bin: Cell cycle organisation > mitosis and meiosis > meiotic recombination > meiotic double strand break processing
